Lipid A biosynthesis in Gimesia maris CA11

Genome GCF_007747015.1 (Planctomycetota); 9 of 9 orthologous groups present.

- LpxA, Acyl-[acyl carrier protein]--UDP-N-acetylglucosamine O-acyltransferase (COG1043; EC 2.3.1.129): CA11_RS03025 (WP_232097241.1, 288 aa)
  a (3R)-hydroxyacyl-[ACP] + UDP-N-acetyl-alpha-D-glucosamine = a UDP-3-O-[(3R)-3-hydroxyacyl]-N-acetyl-alpha-D-glucosamine + holo-[ACP]
- LpxC, UDP-3-O-acyl-N-acetylglucosamine deacetylase (COG0774; EC 3.5.1.108): CA11_RS03020 (WP_154897460.1, 293 aa)
  a UDP-3-O-[(3R)-3-hydroxyacyl]-N-acetyl-alpha-D-glucosamine + H2O = a UDP-3-O-[(3R)-3-hydroxyacyl]-alpha-D-glucosamine + acetate
- LpxD, UDP-3-O-[3-hydroxymyristoyl] glucosamine N-acyltransferase (COG1044; EC 2.3.1.191): CA11_RS05665 (WP_154897821.1, 360 aa), CA11_RS29505 (WP_232102884.1, 139 aa)
  a UDP-3-O-[(3R)-3-hydroxyacyl]-alpha-D-glucosamine + a (3R)-hydroxyacyl-[ACP] = a UDP-2-N,3-O-bis[(3R)-3-hydroxyacyl]-alpha-D-glucosamine + holo-[ACP] + H(+)
- LpxB, Lipid A disaccharide synthetase (COG0763; EC 2.4.1.182): CA11_RS02175 (WP_154897363.1, 404 aa)
  a lipid X + a UDP-2-N,3-O-bis[(3R)-3-hydroxyacyl]-alpha-D-glucosamine = a lipid A disaccharide + UDP + H(+)
- LpxK, Tetraacyldisaccharide-1-P 4'-kinase (Lipid A 4'-kinase) (COG1663; EC 2.7.1.130): CA11_RS02350 (WP_154897377.1, 348 aa)
  a lipid A disaccharide + ATP = a lipid IVA + ADP + H(+)
- KdsA, 3-deoxy-D-manno-octulosonic acid (KDO) 8-phosphate synthase (COG2877; EC 2.5.1.55): CA11_RS23310 (WP_154901020.1, 286 aa)
  D-arabinose 5-phosphate + phosphoenolpyruvate + H2O = 3-deoxy-alpha-D-manno-2-octulosonate-8-phosphate + phosphate
- KdsB, CMP-2-keto-3-deoxyoctulosonic acid synthetase (COG1212; EC 2.7.7.38): CA11_RS16505 (WP_002645211.1, 250 aa)
  3-deoxy-alpha-D-manno-oct-2-ulosonate + CTP = CMP-3-deoxy-beta-D-manno-octulosonate + diphosphate
- KdtA, 3-deoxy-D-manno-octulosonic-acid transferase (COG1519; EC 2.4.99.12;EC 2.4.99.13): CA11_RS09830 (WP_002649025.1, 447 aa)
  a lipid IVA + CMP-3-deoxy-beta-D-manno-octulosonate = an alpha-Kdo-(2->6)-lipid IVA + CMP + H(+); an alpha-Kdo-(2->6)-lipid IVA + CMP-3-deoxy-beta-D-manno-octulosonate = an alpha-Kdo-(2->4)-alpha-Kdo-(2->6)-lipid IVA + CMP + H(+)
- LpxP, Palmitoleoyl-ACP: Kdo2-lipid-IV acyltransferase (COG1560; EC 2.3.1.242): CA11_RS04945 (WP_044237859.1, 326 aa)
  (9Z)-hexadecenoyl-[ACP] + alpha-Kdo-(2->4)-alpha-Kdo-(2->6)-lipid IVA (E. coli) = (9Z)-hexadecenoyl-(Kdo)2-lipid IVA (E. coli) + holo-[ACP]
